AGORA2 Staphylococcus epidermidis NIHLM039: Folate metabolism
Organism: Staphylococcus epidermidis NIHLM039
29 reactions and 28 genes.

1. 4-amino-4-deoxychorismate synthase, EC 2.6.1.85
   chorismate + L-glutamine => 4-amino-4-deoxychorismate + L-glutamate  (cytosol)
   Genes: 979209.3.1341_22.peg or 979209.3.1342_21.peg

2. 4-aminobenzoate synthase, EC 4.1.3.38
   4-amino-4-deoxychorismate => 4-Aminobenzoate + H+ + Pyruvate  (cytosol)
   Genes: 979209.3.1340.peg

3. dihydropteroate synthase, EC 2.5.1.15
   2-Amino-4-hydroxy-6-hydroxymethyl-7,8-dihydropteridine + 4-Aminobenzoate => Dihydropteroate + H2O  (cytosol)
   Genes: (WP_002470175.1 or HMPREF9985_RS11355) or aroA [WP_001831249.1]

4. dihydrofolate synthase, EC 6.3.2.12
   ATP + Dihydropteroate + L-glutamate => ADP + 7,8-Dihydrofolate + H+ + phosphate  (cytosol)
   Genes: 979209.3.515_11_19.peg

5. dihydrofolate reductase, EC 1.5.1.3
   7,8-Dihydrofolate + NADP+ <=> Folate + NADPH  (cytosol)
   Genes: HMPREF9985_RS08020

6. Dihydrofolate Reductase, EC 1.5.1.3
   7,8-Dihydrofolate + H+ + NADPH <=> NADP+ + 5,6,7,8-Tetrahydrofolate  (cytosol)
   Genes: 979209.3.726_12.peg

7. 5-Formyltetrahydrofolate:L-glutamate N-formiminotransferase
   5-formyltetrahydrofolate(2-) + L-glutamate <=> H+ + N-Formyl-L-glutamate + 5,6,7,8-Tetrahydrofolate  (cytosol)
   Genes: HMPREF9985_RS06945 or fmt [WP_002439455.1]

8. TetrahydrofolateL-glutamate gamma-ligase (ADP-forming), EC 6.3.2.17
   ATP + L-glutamate + 5,6,7,8-Tetrahydrofolate => ADP + H+ + phosphate + Tetrahydrofolyl-[Glu](2)  (cytosol)
   Genes: 979209.3.515_11_19.peg

9. Formate-Tetrahydrofolate Ligase, EC 6.3.2.17
   ATP + Formate + 5,6,7,8-Tetrahydrofolate => 10-Formyltetrahydrofolate + ADP + phosphate  (cytosol)
   Genes: HMPREF9985_RS09380 or EQW00_RS05655 [WP_002440219.1]

10. Folylpolyglutamate Synthetase (10Fthf), EC 6.3.2.17
   10-Formyltetrahydrofolate + ATP + 4 L-glutamate => 10-formyltetrahydrofolate-[Glu](5) + ADP + 3 H2O + H+ + phosphate  (cytosol)
   Genes: HMPREF9985_RS09055 and HMPREF9985_RS09055

11. Methenyltetrahydrofolate Cyclohydrolase, EC 3.5.4.9
   H2O + 5,10-Methenyltetrahydrofolate <=> 10-Formyltetrahydrofolate + H+  (cytosol)
   Genes: (EQW00_RS05655 [WP_002440219.1] or HMPREF9985_RS09380) or (HMPREF9985_RS06300 and HMPREF9985_RS06300)

12. Glutamate formiminotransferase (EC 2.1.2.5) @ Glutamate formyltransferase
   5-Formiminotetrahydrofolate + L-glutamate <=> N-Formimidoyl-L-glutamate + H+ + 5,6,7,8-Tetrahydrofolate  (cytosol)
   Genes: HMPREF9985_RS06945 or fmt [WP_002439455.1]

13. Glycine Cleavage System, EC 2.1.2.10
   Glycine + NAD+ + 5,6,7,8-Tetrahydrofolate => CO2 + 5,10-Methylenetetrahydrofolate + NADH + Ammonium  (cytosol)
   Genes: HMPREF9985_RS06345 or purN [WP_001831672.1]

14. methylenetetrahydrofolate reductase NADPH2, EC 1.5.1.20
   5-Methyltetrahydrofolate + NADP+ <=> 2 H+ + 5,10-Methylenetetrahydrofolate + NADPH  (cytosol)
   Genes: HMPREF9985_RS00570

15. Methylenetetrahydrofolate Dehydrogenase (NADP), EC 1.5.1.5
   5,10-Methylenetetrahydrofolate + NADP+ <=> 5,10-Methenyltetrahydrofolate + NADPH  (cytosol)
   Genes: HMPREF9985_RS06300 and HMPREF9985_RS06300

16. aminomethyltransferase
   5-formyltetrahydrofolate(2-) + H+ <=> H2O + 5,10-Methenyltetrahydrofolate  (cytosol)
   Genes: purN [WP_001831672.1] or HMPREF9985_RS06345

17. rxn03005
   N2-Formyl-N1-(5-phospho-D-ribosyl)glycinamide + 2 H+ + 5,6,7,8-Tetrahydrofolate <=> N1-(5-Phospho-D-ribosyl)glycinamide + H2O + 5,10-Methenyltetrahydrofolate  (cytosol)
   Genes: HMPREF9985_RS06345 or purN [WP_001831672.1]

18. dihydropteroate synthase, EC 2.5.1.15
   2-Amino-4-hydroxy-6-hydroxymethyl-7,8-dihydropteridine diphosphate + 4-Aminobenzoate => Dihydropteroate + Diphosphate  (cytosol)
   Genes: 979209.3.89.peg

19. alkaline phosphatase (Dihydroneopterin), EC 3.1.3.1
   7,8-dihydroneopterin 3-triphosphate(4-) + 3 H2O => Dihydroneopterin + 2 H+ + 3 phosphate  (cytosol)
   Genes: WP_002470345.1 or uptA [WP_001831584.1] or HMPREF9985_RS02020

20. dihydroneopterin aldolase, EC 4.1.2.25
   Dihydroneopterin => 2-Amino-4-hydroxy-6-hydroxymethyl-7,8-dihydropteridine + glycolaldehyde  (cytosol)
   Genes: 979209.3.88_7.peg

21. 2-amino-4-hydroxy-6-hydroxymethyldihydropteridine diphosphokinase, EC 2.7.6.3
   2-Amino-4-hydroxy-6-hydroxymethyl-7,8-dihydropteridine + ATP => 2-Amino-4-hydroxy-6-hydroxymethyl-7,8-dihydropteridine diphosphate + AMP + H+  (cytosol)
   Genes: 979209.3.87.peg

22. Meso-diaminopimelate D-dehydrogenase, EC 1.4.1.16
   meso-2,6-Diaminoheptanedioate + H2O + NADP+ <=> H+ + L-2-Amino-6-oxopimelate + NADPH + Ammonium  (cytosol)
   Genes: 979209.3.762.peg

23. Dihydroneopterin triphosphate pyrophosphatase, EC 3.6.1.-
   7,8-dihydroneopterin 3-triphosphate(4-) + H2O => Dihydroneopterin monophosphate + H+ + Diphosphate  (cytosol)

24. Dihydroneopterin monophosphate dephosphorylase, EC 3.6.1.-
   Dihydroneopterin monophosphate + H2O => Dihydroneopterin + phosphate  (cytosol)

25. 5-Formethyltetrahydrofolate Cyclo-Ligase, EC 6.3.3.2
   5-formyltetrahydrofolate(2-) + ATP => ADP + 5,10-Methenyltetrahydrofolate + phosphate  (cytosol)
   Genes: EQW00_RS06500 [WP_001831001.1] or HMPREF9985_RS08560

26. GTP 7, 8-8, 9-Dihydrolase, EC 3.5.4.16
   GTP + H2O => Formamidopyrimidine nucleoside triphosphate  (cytosol)
   Genes: HMPREF9985_RS04355

27. Formamidopyrimidine Nucleoside Triphosphate 7, 8-8, 9-Dihydrolase, EC 3.5.4.16
   Formamidopyrimidine nucleoside triphosphate + H2O => 2,5-Diaminopyrimidine nucleoside triphosphate + Formate + H+  (cytosol)
   Genes: HMPREF9985_RS04355

28. GTP 7, 8-8, 9-Dihydrolase, EC 3.5.4.16
   2,5-Diaminopyrimidine nucleoside triphosphate => 2,5-Diamino-6-(5-triphosphoryl-3,4-trihydroxy-2-oxopentyl)- amino-4-oxopyrimidine  (cytosol)
   Genes: HMPREF9985_RS04355

29. 2-Amino-4-Hydroxy-6- (Erythro-1, 2, 3-Trihydroxypropyl) Dihydropteridine Triphosphate 7, 8-8, 9-Dihydrolase, EC 3.5.4.16
   7,8-dihydroneopterin 3-triphosphate(4-) + H2O => 2,5-Diamino-6-(5-triphosphoryl-3,4-trihydroxy-2-oxopentyl)- amino-4-oxopyrimidine  (cytosol)
   Genes: HMPREF9985_RS04355

Genes: HMPREF9985_RS06945, fmt, 979209.3.1340.peg, 979209.3.1341_22.peg, 979209.3.1342_21.peg, WP_002470345.1, uptA, HMPREF9985_RS02020, 979209.3.762.peg, HMPREF9985_RS08020, 979209.3.726_12.peg, 979209.3.515_11_19.peg, 979209.3.88_7.peg, WP_002470175.1, HMPREF9985_RS11355, aroA, 979209.3.89.peg, purN, HMPREF9985_RS06345, HMPREF9985_RS09055, EQW00_RS06500, HMPREF9985_RS08560, HMPREF9985_RS09380, EQW00_RS05655, 979209.3.87.peg, HMPREF9985_RS00570, HMPREF9985_RS06300, HMPREF9985_RS04355